Adenosylcobalamin biosynthesis in Niabella drilacis

Class: Cofactor biosynthesis. Proteins placed by automatic annotation (unreviewed entries).

Sub-pathway: adenosylcobalamin from cob(II)yrinate a,c-diamide
Step 2 of 7: corrinoid adenosyltransferase (EC 2.5.1.17). Genes: SAMN04487894_12513 (A0A1G7ATQ7)
  2 cob(II)yrinate a,c diamide + reduced [electron-transfer flavoprotein] + 2 ATP = 2 adenosylcob(III)yrinate a,c-diamide + 2 triphosphate + oxidized [electron-transfer flavoprotein] + 3 H(+) [RHEA:11528]
  2 cob(II)alamin + reduced [electron-transfer flavoprotein] + 2 ATP = 2 adenosylcob(III)alamin + 2 triphosphate + oxidized [electron-transfer flavoprotein] + 3 H(+) [RHEA:28671]
